AGORA2 Peptostreptococcus stis DSM 17678: Methionine and cysteine metabolism
Organism: Peptostreptococcus stis DSM 17678
13 reactions and 13 genes.
Reactions are grouped by the subsystem they have in other AGORA2 strains.

reaction | equation | compartment | EC | gene rule | PMID
S-adenosylhomocysteine nucleosidase reversible | S-Adenosyl-L-homocysteine + H2O ⇌ Adenine + S-Ribosyl-L-homocysteine | cytoplasm | 3.2.2.9 | g.2602.peg.1328 and g.2602.peg.1328 | -
O-acetylhomoserine (thiol)-lyase | O-Acetyl-L-homoserine + Hydrogen sulfide → Acetate + H+ + L-homocysteine | cytoplasm | 2.5.1.49 | 596315.3.336.peg | -
O-Acetyl-L-homoserine acetate-lyase | O-Acetyl-L-homoserine + Reduced thioredoxin + thiosulfate(2-) ⇌ Acetate + H+ + L-homocysteine + Sulfite + Oxidized thioredoxin | cytoplasm | 2.5.1.49 | 596315.3.peg.336 | -
cysteine synthase (Thiosulfate) | O-Acetyl-L-serine + Reduced thioredoxin + thiosulfate(2-) ⇌ Acetate + L-cysteine + H+ + Sulfite + Oxidized thioredoxin | cytoplasm | 2.5.1.47 | 596315.3.peg.75 | -
L-methionine-S-oxide reductase, reversible | L-Methionine Sulfoxide + Reduced thioredoxin ⇌ H2O + L-methionine + Oxidized thioredoxin | cytoplasm | 1.8.4.13, 1.8.4.14 | g.2602.peg.103 | -
Methionine Adenosyltransferase | ATP + H2O + L-methionine → S-Adenosyl-L-methionine + phosphate + Diphosphate | cytoplasm | 2.5.1.6 | g.2602.peg.1313 | -
Cystathionine Beta-Synthase | L-homocysteine + L-serine → L-cystathionine + H2O | cytoplasm | 4.2.1.22 | 596315.3.75_5.peg | -
cystathionine b-lyase | L-cystathionine + H2O → L-homocysteine + Ammonium + Pyruvate | cytoplasm | 4.4.1.8 | 596315.3.1785_18.peg | -
3-Mercaptopyruvate Sulfurtransferase | hydrogen cyanide + 3-mercaptopyruvate → H+ + Pyruvate + thiocyanate | cytoplasm | 2.8.1.2 | g.2602.peg.85 | -
Serine acetyltransferase (EC 2.3.1.30) | Acetyl-CoA + L-serine → O-Acetyl-L-serine + CoA | cytoplasm | 2.3.1.30 | 596315.3.359_3.peg or 596315.3.74_1.peg | -
cysteine synthase | O-Acetyl-L-serine + Hydrogen sulfide → Acetate + L-cysteine + H+ | cytoplasm | 2.5.1.47 | 596315.3.75_5.peg | -
O-succinylhomoserine lyase (H2S), irreversible | Hydrogen sulfide + O-Succinyl-L-homoserine → H+ + L-homocysteine + Succinate | cytoplasm | 4.2.99.9 | g.2602.peg.1693 | -
L-Serine Ammonia-Lyase Ec:4.3.1.17 | L-serine → Ammonium + Pyruvate | cytoplasm | 4.3.1.17 | g.2602.peg.500 | -